Organism: Tritonibacter multivorans. Proteins placed by automatic annotation (unreviewed entries).

Other members. Genes: nasD (TRM7557_01232, A0A0P1G5V5)

Pathway: nitrate reduction (assimilation) (nitrogen metabolism) in Tritonibacter multivorans.
